CTP biosynthesis via salvage pathway in Pandion haliaetus

Class: Pyrimidine metabolism. Proteins placed by automatic annotation (unreviewed entries).

Sub-pathway: CTP from cytidine
Step 1 of 3: uridine/cytidine kinase (EC 2.7.1.48). Genes: Uck1 (PANHAL_R01858, A0A7L2WFU7), Uckl1_1 (PANHAL_R02925, A0A7L2WU80), Uck2 (PANHAL_R09687, A0A7L2X006)
  uridine + ATP = UMP + ADP + H(+) [RHEA:16825]
  cytidine + ATP = CMP + ADP + H(+) [RHEA:24674]
